5-phospho-alpha-D-ribose 1-diphosphate biosynthesis in Heligmosomoides polygyrus

Class: Metabolic intermediate biosynthesis. Proteins placed by automatic annotation (unreviewed entries).

Other members. Genes: A0A183FM46
